Organism: Pseudooceanicola nitratireducens. Proteins placed by automatic annotation (unreviewed entries).

Member: gamma-glutamyltransferase (EC 2.3.2.2); glutathione gamma-glutamate hydrolase (EC 3.4.19.13). Genes: SAMN05421762_0753 (A0A1I1IQJ2)
  an N-terminal (5-L-glutamyl)-[peptide] + an alpha-amino acid = 5-L-glutamyl amino acid + an N-terminal L-alpha-aminoacyl-[peptide] [RHEA:23904]
  an S-substituted glutathione + H2O = an S-substituted L-cysteinylglycine + L-glutamate [RHEA:59468]
  glutathione + H2O = L-cysteinylglycine + L-glutamate [RHEA:28807]

Pathway: glutathione metabolism (sulfur metabolism) in Pseudooceanicola nitratireducens.
